L-tryptophan biosynthesis in Anaerosporobacter mobilis DSM 15930

Class: Amino-acid biosynthesis. Proteins placed by automatic annotation (unreviewed entries).

Sub-pathway: L-tryptophan from chorismate
Step 1 of 5: anthranilate synthase (EC 4.1.3.27). Genes: trpE (SAMN02746066_01561, A0A1M7HTJ3)
  chorismate + L-glutamine = anthranilate + pyruvate + L-glutamate + H(+) [RHEA:21732]
Step 2 of 5: anthranilate phosphoribosyltransferase (EC 2.4.2.18). Genes: trpD (SAMN02746066_01559, A0A1M7HT67)
  N-(5-phospho-beta-D-ribosyl)anthranilate + diphosphate = 5-phospho-alpha-D-ribose 1-diphosphate + anthranilate [RHEA:11768]
Step 3 of 5: phosphoribosylanthranilate isomerase (EC 5.3.1.24). Genes: trpF (SAMN02746066_01557, A0A1M7HTM8)
  N-(5-phospho-beta-D-ribosyl)anthranilate = 1-(2-carboxyphenylamino)-1-deoxy-D-ribulose 5-phosphate [RHEA:21540]
Step 4 of 5: indole-3-glycerol-phosphate synthase (EC 4.1.1.48). Genes: trpC (SAMN02746066_01558, A0A1M7HTC4)
  1-(2-carboxyphenylamino)-1-deoxy-D-ribulose 5-phosphate + H(+) = (1S,2R)-1-C-(indol-3-yl)glycerol 3-phosphate + CO2 + H2O [RHEA:23476]
Step 5 of 5: tryptophan synthase (EC 4.2.1.20). Genes: trpB (SAMN02746066_01556, A0A1M7HSY9), trpA (SAMN02746066_01555, A0A1M7HTC1), trpB (SAMN02746066_02364, A0A1M7JLT0)
  (1S,2R)-1-C-(indol-3-yl)glycerol 3-phosphate + L-serine = D-glyceraldehyde 3-phosphate + L-tryptophan + H2O [RHEA:10532]
